Organism: Amycolatopsis pretoriensis. Proteins placed by automatic annotation (unreviewed entries).

Other members. Genes: SAMN05421837_101829 (A0A1H5Q5F5)

Pathway: L-arabinan degradation (glycan metabolism) in Amycolatopsis pretoriensis.
